KDO(2)-lipid A biosynthesis in Pseudothauera nasutitermitis

Class: Glycolipid biosynthesis. Proteins placed by automatic annotation (unreviewed entries).

Other members. Genes: acpP (E6C76_01915, A0A4S4B827)
